Tetrahydrofolate biosynthesis in Ectothiorhodospira magna

Class: Cofactor biosynthesis. Proteins placed by automatic annotation (unreviewed entries).

Sub-pathway: 2-amino-4-hydroxy-6-hydroxymethyl-7,8-dihydropteridine diphosphate from 7,8-dihydroneopterin triphosphate
Step 3 of 4: dihydroneopterin aldolase (EC 4.1.2.25); 7,8-dihydroneopterin epimerase (EC 5.1.99.8). Genes: SAMN05421693_13024 (A0A1H9FWD6)
  7,8-dihydroneopterin = 6-hydroxymethyl-7,8-dihydropterin + glycolaldehyde [RHEA:10540]
  7,8-dihydroneopterin = 7,8-dihydromonapterin [RHEA:45328]

Sub-pathway: 7,8-dihydrofolate from 2-amino-4-hydroxy-6-hydroxymethyl-7,8-dihydropteridine diphosphate and 4-aminobenzoate
Step 1 of 2: dihydropteroate synthase (EC 2.5.1.15). Genes: SAMN05421693_10732 (A0A1H9B0B1)
  (7,8-dihydropterin-6-yl)methyl diphosphate + 4-aminobenzoate = 7,8-dihydropteroate + diphosphate [RHEA:19949]
Step 2 of 2: tetrahydrofolate synthase (EC 6.3.2.17); dihydrofolate synthase (EC 6.3.2.12). Genes: SAMN05421693_12024 (A0A1H9E595)
  (6S)-5,6,7,8-tetrahydrofolyl-(gamma-L-Glu)(n) + L-glutamate + ATP = (6S)-5,6,7,8-tetrahydrofolyl-(gamma-L-Glu)(n+1) + ADP + phosphate + H(+) [RHEA:10580]
  7,8-dihydropteroate + L-glutamate + ATP = 7,8-dihydrofolate + ADP + phosphate + H(+) [RHEA:23584]
  (6R)-5,10-methylenetetrahydrofolyl-(gamma-L-Glu)(n) + L-glutamate + ATP = (6R)-5,10-methylenetetrahydrofolyl-(gamma-L-Glu)(n+1) + ADP + phosphate + H(+) [RHEA:51912]
  10-formyltetrahydrofolyl-(gamma-L-Glu)(n) + L-glutamate + ATP = 10-formyltetrahydrofolyl-(gamma-L-Glu)(n+1) + ADP + phosphate + H(+) [RHEA:51904]

Sub-pathway: 5,6,7,8-tetrahydrofolate from 7,8-dihydrofolate
Step 1 of 1: dihydrofolate reductase (EC 1.5.1.3). Genes: SAMN05421693_102103 (A0A1H8ZDW2)
  (6S)-5,6,7,8-tetrahydrofolate + NADP(+) = 7,8-dihydrofolate + NADPH + H(+) [RHEA:15009]

Not placed at a step:
Other members. Genes: SAMN05421693_12436 (A0A1H9F4A0), SAMN05421693_13023 (A0A1H9FXE5)
